Organism: Syntrophus gentianae. Proteins placed by automatic annotation (unreviewed entries).

Sub-pathway: 3-deoxy-D-manno-octulosonate from D-ribulose 5-phosphate
Step 2 of 3: 3-deoxy-8-phosphooctulonate synthase (EC 2.5.1.55). Genes: kdsA (SAMN04489760_10896, A0A1H7WYQ7)
  D-arabinose 5-phosphate + phosphoenolpyruvate + H2O = 3-deoxy-alpha-D-manno-2-octulosonate-8-phosphate + phosphate [RHEA:14053]

Pathway: 3-deoxy-D-manno-octulosonate biosynthesis (carbohydrate biosynthesis) in Syntrophus gentianae.
